A KEGG organism pathway
Organism: Streptococcus thermophilus MN-ZLW-002 (Prokaryotes > Bacteria > Bacilli > Streptococcus)
Genes are placed on KEGG's reference pathway by orthology. The organism may not use every step.

## Reactions
L-Selenocysteine => L-Alanine + Hydrogen selenide. L-Selenocysteine + Reduced acceptor <=> Hydrogen selenide + L-Alanine + Acceptor (R03599, EC 4.4.1.16). Catalysed by cysteine desulfurase / selenocysteine lyase: Y1U_C0155.
L-Selenocysteine => L-Selenocystathionine. O-Phosphorylhomoserine + L-Selenocysteine <=> L-Selenocystathionine + Orthophosphate (R04944, EC 2.5.1.48). Catalysed by cystathionine gamma-synthase: Y1U_C0337.
L-Selenocystathionine => Selenohomocysteine. L-Selenocystathionine + H2O <=> Selenohomocysteine + Ammonia + Pyruvate (R04941, EC 4.4.1.13). Catalysed by cysteine-S-conjugate beta-lyase: Y1U_C1015; cysteine-S-conjugate beta-lyase: Y1U_C0338.
Selenohomocysteine => L-Selenomethionine. Selenohomocysteine + 5-Methyltetrahydropteroyltri-L-glutamate <=> L-Selenomethionine + Tetrahydropteroyltri-L-glutamate (R09365, EC 2.1.1.14). Catalysed by 5-methyltetrahydropteroyltriglutamate--homocysteine methyltransferase: Y1U_C0753.
L-Selenomethionine => Selenomethionyl-tRNA(Met). ATP + L-Selenomethionine + tRNA(Met) <=> AMP + Diphosphate + Selenomethionyl-tRNA(Met) (R04773, EC 6.1.1.10). Catalysed by methionyl-tRNA synthetase: Y1U_C0433.
L-Selenocysteine => L-Selenocystathionine. O-Succinyl-L-homoserine + L-Selenocysteine <=> L-Selenocystathionine + Succinate (R04946, EC 2.5.1.48). Catalysed by cystathionine gamma-synthase: Y1U_C0337.
Selenite => Hydrogen selenide. Hydrogen selenide + 3 NADP+ + 3 H2O <=> Selenite + 3 NADPH + 5 H+ (R03596, EC 1.8.1.9). Catalysed by thioredoxin reductase (NADPH): Y1U_C1545.
Methylselenic acid => Methaneselenol. 2 NADPH + 2 H+ + Methylselenic acid <=> 2 NADP+ + 2 H2O + Methaneselenol (R09372, EC 1.8.1.9). Catalysed by thioredoxin reductase (NADPH): Y1U_C1545.

This pathway is Selenocompound metabolism - Streptococcus thermophilus MN-ZLW-002.
KEGG pathway stw00450
Class: Metabolism > Metabolism of other amino acids
